Riboflavin metabolism in Flagellimonas lutaonensis
Subsystem of KBase model GCF_000963865.1, a genome-scale metabolic model of Flagellimonas lutaonensis. It holds 9 reactions and 5 genes.
The model file names no subsystems; reactions are grouped by the subsystem or pathway that their identifiers have in BiGG, VMH, KEGG or MetaCyc, so a group may be only a fragment of its pathway.

1. D-ribulose 5-phosphate formate-lyase (L-3,4-dihydroxybutan-2-one 4-phosphate-forming) (rxn05040_c0), EC 4.1.99.12
   D-Ribulose5-phosphate -> Formate + H+ + 3-4-dihydroxy-2-butanone4-phosphate  (cytosol)
   Genes: VC82_RS14630
   KEGG R07281

2. 5-amino-6-(D-ribitylamino)uracil butanedionetransferase (rxn03080_c0), EC 2.5.1.78
   4--1-D-Ribitylamino-5-aminouracil + 3-4-dihydroxy-2-butanone4-phosphate <-> 2 H2O + Phosphate + H+ + 6-7-Dimethyl-8--1-D-ribityllumazine  (cytosol)
   Genes: VC82_RS01290
   KEGG R04457

3. 6,7-Dimethyl-8-(1-D-ribityl)lumazine:6,7-dimethyl-8-(1-D-ribityl)lumazine 2,3-butanediyltransferase (rxn00048_c0), EC 2.5.1.9
   H+ + 2 6-7-Dimethyl-8--1-D-ribityllumazine -> Riboflavin + 4--1-D-Ribitylamino-5-aminouracil  (cytosol)
   Genes: VC82_RS06380
   KEGG R00066

4. ATP:riboflavin 5'-phosphotransferase (rxn00392_c0), EC 2.7.1.26
   ATP + Riboflavin <-> ADP + FMN + H+  (cytosol)
   Genes: VC82_RS08365
   KEGG R00549

5. ATP:FMN adenylyltransferase (rxn00122_c0), EC 2.7.7.2
   ATP + FMN -> PPi + FAD  (cytosol)
   Genes: VC82_RS08365
   KEGG R00161

6. GTP 7,8-8,9-dihydrolase (diphosphate-forming) (rxn00300_c0), EC 3.5.4.25
   3 H2O + GTP -> PPi + Formate + 3 H+ + 2,5-Diamino-6-(5'-phosphoribosylamino)-4-pyrimidineone  (cytosol)
   Genes: VC82_RS14630
   KEGG R00425

7. 2,5-Diamino-6-hydroxy-4-(5-phosphoribosylamino)-pyrimidine 2-aminohydrolase (rxn02475_c0), EC 3.5.4.26
   H2O + H+ + 2,5-Diamino-6-(5'-phosphoribosylamino)-4-pyrimidineone -> NH3 + 5-Amino-6--5-phosphoribosylaminouracil  (cytosol)
   Genes: VC82_RS15130
   KEGG R03459

8. 5-amino-6-(5-phosphoribitylamino)uracil:NADP+ 1'-oxidoreductase (rxn02474_c0), EC 1.1.1.193
   NADP + 5-Amino-6--5-phosphoribitylaminouracil <-> NADPH + H+ + 5-Amino-6--5-phosphoribosylaminouracil  (cytosol)
   Genes: VC82_RS15130
   KEGG R03458

9. pyrimidine phosphatase (rxn05039_c0), EC 3.1.3.-, 3.1.3.104
   H2O + 5-Amino-6--5-phosphoribitylaminouracil -> Phosphate + 4--1-D-Ribitylamino-5-aminouracil  (cytosol)
   KEGG R07280

Genes: VC82_RS14630, VC82_RS08365, VC82_RS01290, VC82_RS06380, VC82_RS15130